Organism: Saccharum spontaneum
Source: MapMan bin assignment (PLAZA 5.0)

Genes assigned to this bin (3):
- Sspon.08G0000350-2P
- Sspon.08G0000350-1A
- Sspon.08G0000350-1P

MapMan bin: Vesicle trafficking > exocytic trafficking > exocytosis regulation > regulatory protein (NERD1)
Identifier: 22.5.2.3
Parent bin: Vesicle trafficking > exocytic trafficking > exocytosis regulation
